Organism: Photobacterium andalusiense. Proteins placed by automatic annotation (unreviewed entries).

Sub-pathway: protoheme from protoporphyrin-IX
Step 1 of 1: protoporphyrin ferrochelatase (EC 4.98.1.1); coproporphyrin ferrochelatase (EC 4.99.1.9). Genes: hemH (PAND9192_00221, A0A1Y6M9T8)
  heme b + 2 H(+) = protoporphyrin IX + Fe(2+) [RHEA:22584]
  Fe-coproporphyrin III + 2 H(+) = coproporphyrin III + Fe(2+) [RHEA:49572]

Not placed at a step:
Other members. Genes: PAND9192_03466 (A0A1Y6MNC9)

Pathway: protoheme biosynthesis (porphyrin-containing compound metabolism) in Photobacterium andalusiense.
